One subsystem of Gut microbiome atlas model msp_0997, a genome-scale metabolic model of unclassified Prevotella (metagenomic species pangenome msp_0997): 4 reactions.
The model file names no subsystems; reactions are grouped by the subsystem or pathway that their identifiers have in BiGG, VMH, KEGG or MetaCyc, so a group may be only a fragment of its pathway.

1. Retinol:NAD+ oxidoreductase, EC 1.1.1.105, 1.1.1.1
   NADH + H+ + Retinal -> NAD + Retinol  (cytosol)

2. rxn02078, EC 2.4.1.17
   H+ + UDPglucuronate + Tretin M -> UDP + Retinoyl glucuronide  (cytosol)

3. retinol: NADP+ oxidoreductase, EC 1.1.1.-, 1.1.1.300
   NADPH + H+ + Retinal -> NADP + Retinol  (cytosol)

4. rxn11894, EC 1.1.1.-
   NADP + 9-cis-Retinol <-> NADPH + H+ + 9-cis-Retinal  (cytosol)

Subsystem: Retinol metabolism